Peptidoglycan biosynthesis - Prosthecochloris sp. GSB1
KEGG pathway pros00550
Organism: Prosthecochloris sp. GSB1 (Prokaryotes > Bacteria > Chlorobiota > Prosthecochloris)
The steps and any description are KEGG's general ones. This genome's genes are matched to them by orthology.
Class: Metabolism > Glycan biosynthesis and metabolism

Peptidoglycan is a macromolecule made of long aminosugar strands cross-linked by short peptides. It forms the cell wall in bacteria surrounding the cytoplasmic membrane. The glycan strands are typically comprised of repeating N-acetylglucosamine (GlcNAc) and N-acetylmuramic acid (MurNAc) disaccharides. Each MurNAc is linked to a peptide of three to five amino acid residues. Disaccharide subunits are first assembled on the cytoplasmic side of the bacterial membrane on a polyisoprenoid anchor (lipid I and II). Polymerization of disaccharide subunits by transglycosylases and cross-linking of glycan strands by transpeptidases occur on the other side of the membrane. Bacterial cell wall biosynthesis inhibitors form a major class of antibiotics.

Reactions:
* UDP-N-acetyl-alpha-D-glucosamine => UDP-N-acetyl-3-(1-carboxyvinyl)-D-glucosamine. Phosphoenolpyruvate + UDP-N-acetyl-alpha-D-glucosamine <=> UDP-N-acetyl-3-(1-carboxyvinyl)-D-glucosamine + Orthophosphate (R00660, EC 2.5.1.7). Catalysed by UDP-N-acetylglucosamine 1-carboxyvinyltransferase: murA (CHL67_08240).
* UDP-N-acetyl-3-(1-carboxyvinyl)-D-glucosamine => UDP-N-acetylmuramate. UDP-N-acetylmuramate + NAD+ <=> UDP-N-acetyl-3-(1-carboxyvinyl)-D-glucosamine + NADH + H+ (R03191, EC 1.3.1.98). Catalysed by UDP-N-acetylmuramate dehydrogenase: CHL67_11680.
* UDP-N-acetylmuramate => UDP-N-acetylmuramoyl-L-alanine. ATP + UDP-N-acetylmuramate + L-Alanine <=> ADP + Orthophosphate + UDP-N-acetylmuramoyl-L-alanine (R03193, EC 6.3.2.8). Catalysed by UDP-N-acetylmuramate--alanine ligase: CHL67_11685.
* UDP-N-acetylmuramoyl-L-alanine => UDP-N-acetylmuramoyl-L-alanyl-D-glutamate. ATP + UDP-N-acetylmuramoyl-L-alanine + D-Glutamate <=> ADP + Orthophosphate + UDP-N-acetylmuramoyl-L-alanyl-D-glutamate (R02783, EC 6.3.2.9). Catalysed by UDP-N-acetylmuramoylalanine--D-glutamate ligase: murD (CHL67_11700).
* UDP-N-acetylmuramoyl-L-alanyl-gamma-D-glutamyl-L-lysine + D-Alanyl-D-alanine => UDPMurNAc(oyl-L-Ala-D-gamma-Glu-L-Lys-D-Ala-D-Ala). ATP + UDP-N-acetylmuramoyl-L-alanyl-gamma-D-glutamyl-L-lysine + D-Alanyl-D-alanine <=> ADP + Orthophosphate + UDPMurNAc(oyl-L-Ala-D-gamma-Glu-L-Lys-D-Ala-D-Ala) (R04573, EC 6.3.2.10). Catalysed by UDP-N-acetylmuramoyl-tripeptide--D-alanyl-D-alanine ligase: CHL67_11710.
* UDPMurNAc(oyl-L-Ala-D-gamma-Glu-L-Lys-D-Ala-D-Ala) + di-trans,poly-cis-Undecaprenyl phosphate => MurAc(oyl-L-Ala-D-gamma-Glu-L-Lys-D-Ala-D-Ala)-diphospho-undecaprenol. UDPMurNAc(oyl-L-Ala-D-gamma-Glu-L-Lys-D-Ala-D-Ala) + di-trans,poly-cis-Undecaprenyl phosphate <=> UMP + MurAc(oyl-L-Ala-D-gamma-Glu-L-Lys-D-Ala-D-Ala)-diphospho-undecaprenol (R05629, EC 2.7.8.13). Catalysed by phospho-N-acetylmuramoyl-pentapeptide-transferase: CHL67_11705.
* MurAc(oyl-L-Ala-D-gamma-Glu-L-Lys-D-Ala-D-Ala)-diphospho-undecaprenol => Undecaprenyl-diphospho-N-acetylmuramoyl-(N-acetylglucosamine)-L-alanyl-gamma-D-glutamyl-L-lysyl-D-alanyl-D-alanine. MurAc(oyl-L-Ala-D-gamma-Glu-L-Lys-D-Ala-D-Ala)-diphospho-undecaprenol + UDP-N-acetyl-alpha-D-glucosamine <=> Undecaprenyl-diphospho-N-acetylmuramoyl-(N-acetylglucosamine)-L-alanyl-gamma-D-glutamyl-L-lysyl-D-alanyl-D-alanine + UDP (R05662, EC 2.4.1.227). Catalysed by UDP-N-acetylglucosamine--N-acetylmuramyl-(pentapeptide) pyrophosphoryl-undecaprenol N-acetylglucosamine transferase: murG (CHL67_11690).
* UDP-N-acetylmuramoyl-L-alanyl-D-glutamate => UDP-N-acetylmuramoyl-L-alanyl-gamma-D-glutamyl-meso-2,6-diaminopimelate. ATP + UDP-N-acetylmuramoyl-L-alanyl-D-glutamate + meso-2,6-Diaminoheptanedioate <=> ADP + Orthophosphate + UDP-N-acetylmuramoyl-L-alanyl-gamma-D-glutamyl-meso-2,6-diaminopimelate (R02788, EC 6.3.2.13). Catalysed by UDP-N-acetylmuramoyl-L-alanyl-D-glutamate--2,6-diaminopimelate ligase: CHL67_11715.
* UDP-N-acetylmuramoyl-L-alanyl-gamma-D-glutamyl-meso-2,6-diaminopimelate + D-Alanyl-D-alanine => UDP-N-acetylmuramoyl-L-alanyl-D-glutamyl-6-carboxy-L-lysyl-D-alanyl-D-alanine. ATP + UDP-N-acetylmuramoyl-L-alanyl-gamma-D-glutamyl-meso-2,6-diaminopimelate + D-Alanyl-D-alanine <=> ADP + Orthophosphate + UDP-N-acetylmuramoyl-L-alanyl-D-glutamyl-6-carboxy-L-lysyl-D-alanyl-D-alanine (R04617, EC 6.3.2.10). Catalysed by UDP-N-acetylmuramoyl-tripeptide--D-alanyl-D-alanine ligase: CHL67_11710.
* UDP-N-acetylmuramoyl-L-alanyl-D-glutamyl-6-carboxy-L-lysyl-D-alanyl-D-alanine + di-trans,poly-cis-Undecaprenyl phosphate => Undecaprenyl-diphospho-N-acetylmuramoyl-L-alanyl-D-glutamyl-meso-2,6-diaminopimeloyl-D-alanyl-D-alanine. UDP-N-acetylmuramoyl-L-alanyl-D-glutamyl-6-carboxy-L-lysyl-D-alanyl-D-alanine + di-trans,poly-cis-Undecaprenyl phosphate <=> UMP + Undecaprenyl-diphospho-N-acetylmuramoyl-L-alanyl-D-glutamyl-meso-2,6-diaminopimeloyl-D-alanyl-D-alanine (R05630, EC 2.7.8.13). Catalysed by phospho-N-acetylmuramoyl-pentapeptide-transferase: CHL67_11705.
* Undecaprenyl-diphospho-N-acetylmuramoyl-L-alanyl-D-glutamyl-meso-2,6-diaminopimeloyl-D-alanyl-D-alanine => Undecaprenyl-diphospho-N-acetylmuramoyl-(N-acetylglucosamine)-L-alanyl-D-glutamyl-meso-2,6-diaminopimeloyl-D-alanyl-D-alanine. Undecaprenyl-diphospho-N-acetylmuramoyl-L-alanyl-D-glutamyl-meso-2,6-diaminopimeloyl-D-alanyl-D-alanine + UDP-N-acetyl-alpha-D-glucosamine <=> Undecaprenyl-diphospho-N-acetylmuramoyl-(N-acetylglucosamine)-L-alanyl-D-glutamyl-meso-2,6-diaminopimeloyl-D-alanyl-D-alanine + UDP (R05032, EC 2.4.1.227). Catalysed by UDP-N-acetylglucosamine--N-acetylmuramyl-(pentapeptide) pyrophosphoryl-undecaprenol N-acetylglucosamine transferase: murG.
* UDP-N-acetyl-3-(1-carboxyvinyl)-D-glucosamine => UDP-N-acetylmuramate. UDP-N-acetylmuramate + NADP+ <=> UDP-N-acetyl-3-(1-carboxyvinyl)-D-glucosamine + NADPH + H+ (R03192, EC 1.3.1.98). Catalysed by UDP-N-acetylmuramate dehydrogenase: CHL67_11680.
* D-Alanine <=> D-Alanyl-D-alanine. ATP + 2 D-Alanine <=> ADP + Orthophosphate + D-Alanyl-D-alanine (R01150, EC 6.3.2.4). Catalysed by D-alanine-D-alanine ligase: CHL67_04020.
* trans,trans-Farnesyl diphosphate => di-trans,poly-cis-Undecaprenyl diphosphate. trans,trans-Farnesyl diphosphate + 8 Isopentenyl diphosphate <=> di-trans,poly-cis-Undecaprenyl diphosphate + 8 Diphosphate (R06447, EC 2.5.1.31). Catalysed by undecaprenyl diphosphate synthase: CHL67_02235.
* di-trans,poly-cis-Undecaprenyl diphosphate => di-trans,poly-cis-Undecaprenyl phosphate. di-trans,poly-cis-Undecaprenyl diphosphate + H2O <=> di-trans,poly-cis-Undecaprenyl phosphate + Orthophosphate (R05627, EC 3.6.1.27). Catalysed by undecaprenyl-diphosphatase: uppP (CHL67_02775).

Other genes on the map:
* CHL67_01360: monofunctional biosynthetic peptidoglycan transglycosylase [K03814; EC 2.4.99.28]
* CHL67_01665: penicillin-binding protein [K05366; EC 2.4.99.28, 3.4.16.4]
* mrdA (CHL67_08185): penicillin-binding protein 2 [K05515; EC 3.4.16.4]
* CHL67_11720: peptidoglycan glycosyltransferase [K03587; EC 3.4.16.4]
* CHL67_10585: peptidase S11 [K07258; EC 3.4.16.4]
